Organism: Halovulum dunhuangense. Proteins placed by automatic annotation (unreviewed entries).

Member: UDP-N-acetylglucosamine diphosphorylase (EC 2.7.7.23); glucosamine-1-phosphate N-acetyltransferase (EC 2.3.1.157). Genes: glmU (HMH01_11685, A0A849L414)
  N-acetyl-alpha-D-glucosamine 1-phosphate + UTP + H(+) = UDP-N-acetyl-alpha-D-glucosamine + diphosphate [RHEA:13509]
  alpha-D-glucosamine 1-phosphate + acetyl-CoA = N-acetyl-alpha-D-glucosamine 1-phosphate + CoA + H(+) [RHEA:13725]
Member: UDP-3-O-(3-hydroxymyristoyl)glucosamine N-acyltransferase (EC 2.3.1.191). Genes: lpxD (HMH01_08890, A0A849L2T5)
  a UDP-3-O-[(3R)-3-hydroxyacyl]-alpha-D-glucosamine + a (3R)-hydroxyacyl-[ACP] = a UDP-2-N,3-O-bis[(3R)-3-hydroxyacyl]-alpha-D-glucosamine + holo-[ACP] + H(+) [RHEA:53836]
Member: lipid-A-disaccharide synthase (EC 2.4.1.182). Genes: lpxB (HMH01_09675, A0A849L3B4)
  a lipid X + a UDP-2-N,3-O-bis[(3R)-3-hydroxyacyl]-alpha-D-glucosamine = a lipid A disaccharide + UDP + H(+) [RHEA:67828]

Pathway: LPS lipid A biosynthesis (bacterial outer membrane biogenesis) in Halovulum dunhuangense.
